Path2Models BMID000000140951: Sesquiterpenoid and triterpenoid biosynthesis
Organism: Lodderomyces elongisporus (strain ATCC 11503 / CBS 2605 / JCM 1781 / NBRC 1676 / NRRL YB-4239)
3 reactions and 2 genes.
The model assigns no subsystems; reactions are grouped by the KEGG pathway of their KEGG reaction, so a group may be only a fragment of its pathway. Arrows are two-way because the pipeline did not curate directions.

- 2 Farnesyl diphosphate <=> diphosphate(3-) + presqualene diphosphate in the intracellular. farnesyl-diphosphate:farnesyl-diphosphate farnesyltransferase (EC 2.5.1.-, 2.5.1.103, 2.5.1.21, 2.5.1.96), encoded by LELG_02428.
- H(+) + presqualene diphosphate + NADPH <=> diphosphate(3-) + squalene + NADP(+) in the intracellular. presqualene-diphosphate diphosphate-lyase (reducing, squalene-forming) (EC 1.3.1.-, 1.3.1.96, 2.5.1.21), encoded by LELG_02428.
- H(+) + squalene + dioxygen + NADPH <=> (S)-2,3-epoxysqualene + H2O + NADP(+) in the intracellular. squalene,NADPH:oxygen oxidoreductase (2,3-epoxidizing) (EC 1.14.13.132, 1.14.99.7), encoded by LELG_00710.

Genes: LELG_02428, LELG_00710